Coenzyme metabolism > NAD/NADP biosynthesis > nicotinamide/nicotinate mononucleotide adenylyltransferase
Pisum sativum, MapMan bin assignment (PLAZA 5.0)

Identifier: 7.9.3
Parent bin: Coenzyme metabolism > NAD/NADP biosynthesis

Genes assigned to this bin (1):
- Psat2g007280
